EMBL GEMs Mycobacterium wolinskyi ATCC 700010: Transport
Organism: Mycobacterium wolinskyi ATCC 700010
103 reactions and 119 genes.
The model file names no subsystems; reactions are grouped by the subsystem or pathway that their identifiers have in BiGG, VMH, KEGG or MetaCyc, so a group may be only a fragment of its pathway.

1. 2 Phosphoglycolate transport inout via proton symport
   H+ [extracellular space] + 2-Phosphoglycolate [extracellular space] ⇌ 2-Phosphoglycolate [cytosol] + H+ [cytosol]

2. L arabinitol transport via passive diffusion
   L Arabinitol [extracellular space] ⇌ L Arabinitol [cytosol]

3. ACYSBMNt
   Acetyl-cystine-bimane [cytosol] ⇌ Acetyl-cystine-bimane [extracellular space]

4. Adenosine transport in via proton symport
   Adenosine [extracellular space] + H+ [extracellular space] → Adenosine [cytosol] + H+ [cytosol]
   Genes: WP_085147327.1

5. L-arabinose transport via proton symport
   L-Arabinose [extracellular space] + H+ [extracellular space] ⇌ L-Arabinose [cytosol] + H+ [cytosol]
   Genes: WP_085147807.1

6. Beta Alanine transport in via proton symport
   Beta-Alanine [extracellular space] + H+ [extracellular space] → Beta-Alanine [cytosol] + H+ [cytosol]
   Genes: WP_085144157.1

7. BMNt
   Bimane [cytosol] ⇌ Bimane [extracellular space]

8. Butanesulfonate transport via ABC system
   ATP [cytosol] + H2O [cytosol] + Butanesulfonate [extracellular space] → ADP [cytosol] + H+ [cytosol] + Phosphate [cytosol] + Butanesulfonate [cytosol]
   Genes: WP_085141840.1 and WP_085148131.1 and WP_085149970.1

9. Calcium efflux  via ABC system, EC 3.6.3, 3.6.3.8
   ATP [cytosol] + Calcium [cytosol] + H2O [cytosol] → ADP [cytosol] + H+ [cytosol] + Phosphate [cytosol] + Calcium [extracellular space]
   Genes: WP_085146403.1

10. Cadmium transport out via ABC system, EC 3.6.3.46
   ATP [cytosol] + Cadmium [cytosol] + H2O [cytosol] → ADP [cytosol] + H+ [cytosol] + Phosphate [cytosol] + Cadmium [extracellular space]
   Genes: WP_085143443.1 or WP_085144437.1

11. Oligo-cellulose (6) transport via ABC system
   ATP [cytosol] + H2O [cytosol] + Cellulose (n=6 repeating units) [extracellular space] → ADP [cytosol] + H+ [cytosol] + Phosphate [cytosol] + Cellulose (n=6 repeating units) [cytosol]

12. Choline transport via ABC system
   ATP [cytosol] + H2O [cytosol] + Choline [extracellular space] → ADP [cytosol] + Choline [cytosol] + H+ [cytosol] + Phosphate [cytosol]
   Genes: WP_067851549.1 and WP_067851552.1 and WP_067851554.1 and WP_085143411.1

13. Choline sulfate transport in via ABC system
   ATP [cytosol] + H2O [cytosol] + Choline sulfate [extracellular space] → ADP [cytosol] + H+ [cytosol] + Phosphate [cytosol] + Choline sulfate [cytosol]

14. Cobalt (Co+2) transport via diffusion (extracellular to cytoplasm)
   Co2+ [cytosol] ⇌ Co2+ [extracellular space]
   Genes: WP_067850862.1

15. L-carnitine transport via ABC system
   ATP [cytosol] + H2O [cytosol] + L-Carnitine [extracellular space] → ADP [cytosol] + L-Carnitine [cytosol] + H+ [cytosol] + Phosphate [cytosol]
   Genes: WP_067851549.1 and WP_067851552.1 and WP_067851554.1 and WP_085143411.1

16. Cytosine transport in via proton symport
   Cytosine [extracellular space] + H+ [extracellular space] → Cytosine [cytosol] + H+ [cytosol]
   Genes: WP_085146275.1 or WP_085147327.1

17. Crotonobetaine transport in via ABC system
   ATP [cytosol] + H2O [cytosol] + Crotonobetaine [extracellular space] → ADP [cytosol] + Crotonobetaine [cytosol] + H+ [cytosol] + Phosphate [cytosol]

18. D-alanine transport via proton symport
   D-Alanine [extracellular space] + H+ [extracellular space] ⇌ D-Alanine [cytosol] + H+ [cytosol]
   Genes: WP_085145213.1 or WP_085150554.1

19. Dipeptide transport via ABC system  cgly
   ATP [cytosol] + H2O [cytosol] + Cys-Gly [extracellular space] → ADP [cytosol] + Cys-Gly [cytosol] + H+ [cytosol] + Phosphate [cytosol]
   Genes: WP_067853052.1 and WP_085145373.1 and WP_085145375.1 and WP_085148696.1

20. D-serine transport via proton symport
   H+ [extracellular space] + D-Serine [extracellular space] ⇌ H+ [cytosol] + D-Serine [cytosol]
   Genes: WP_085150554.1

21. Ethanolamine transport inout via proton symport
   Ethanolamine [extracellular space] + H+ [extracellular space] → Ethanolamine [cytosol] + H+ [cytosol]
   Genes: WP_067842536.1

22. Ethanesulfonate transport via ABC system
   ATP [cytosol] + H2O [cytosol] + Ethanesulfonate [extracellular space] → ADP [cytosol] + H+ [cytosol] + Phosphate [cytosol] + Ethanesulfonate [cytosol]
   Genes: WP_085141840.1 and WP_085148131.1 and WP_085149970.1

23. Iron (II) transport via ABC system
   ATP [cytosol] + H2O [cytosol] + Fe2+ [extracellular space] → ADP [cytosol] + Fe2+ [cytosol] + H+ [cytosol] + Phosphate [cytosol]
   Genes: WP_067847174.1 or WP_085148787.1 or (WP_085144665.1 and WP_085144666.1) or (WP_085145548.1 and WP_085145549.1 and WP_085149859.1)

24. Iron (III) transport via ABC system, EC 3.6.3.30
   ATP [cytosol] + H2O [cytosol] + Fe3+ [extracellular space] → ADP [cytosol] + Fe3+ [cytosol] + H+ [cytosol] + Phosphate [cytosol]
   Genes: WP_085144665.1 and WP_085144666.1

25. Ferric iron uptake, plasma membrane
   Fe3+ [extracellular space] → Fe3+ [cytosol]
   Genes: WP_067844408.1 and WP_067844411.1 and WP_085144114.1

26. Folate transport via proton simport
   H+ [extracellular space] + Folate [extracellular space] ⇌ H+ [cytosol] + Folate [cytosol]

27. Formate transport in via proton symport
   Formate [extracellular space] + H+ [extracellular space] → Formate [cytosol] + H+ [cytosol]
   Genes: WP_067855733.1

28. D-fructose transport via PEP:Pyr PTS
   Phosphoenolpyruvate [cytosol] + D-Fructose [extracellular space] → D-Fructose 1-phosphate [cytosol] + Pyruvate [cytosol]
   Genes: WP_085150041.1

29. D-fructose transport in via proton symport (periplasm)
   D-Fructose [periplasm] + H+ [periplasm] → D-Fructose [cytosol] + H+ [cytosol]
   Genes: WP_085149958.1

30. Fumarate reversible transport via symport
   Fumarate [extracellular space] + H+ [extracellular space] ⇌ Fumarate [cytosol] + H+ [cytosol]
   Genes: WP_085144045.1 or WP_085149886.1

31. D-galactonate transport via proton symport, reversible
   D-Galactonate [extracellular space] + H+ [extracellular space] ⇌ D-Galactonate [cytosol] + H+ [cytosol]
   Genes: WP_085143205.1 or WP_085143853.1

32. D galactose transport in via proton symport
   D-Galactose [extracellular space] + H+ [extracellular space] → D-Galactose [cytosol] + H+ [cytosol]
   Genes: WP_085147807.1 or WP_085149866.1 or WP_085150550.1

33. Galactitol transport via PEP:Pyr PTS
   Phosphoenolpyruvate [cytosol] + Galactitol [extracellular space] → Galactitol 1-phosphate [cytosol] + Pyruvate [cytosol]

34. D-galacturonate transport via proton symport, reversible
   D-Galacturonate [extracellular space] + H+ [extracellular space] ⇌ D-Galacturonate [cytosol] + H+ [cytosol]
   Genes: WP_085147905.1

35. D-glucose transport via ABC system, EC 3.6.3.17
   ATP [cytosol] + H2O [cytosol] + D-Glucose [extracellular space] → ADP [cytosol] + D-Glucose [cytosol] + H+ [cytosol] + Phosphate [cytosol]
   Genes: WP_067850854.1 and WP_085145845.1 and WP_085145846.1

36. D-glucose transport via PEP:Pyr PTS
   Phosphoenolpyruvate [cytosol] + D-Glucose [extracellular space] → D-Glucose 6-phosphate [cytosol] + Pyruvate [cytosol]
   Genes: WP_085144994.1 and WP_085144995.1

37. D-glucuronate transport via proton symport, reversible
   D-Glucuronate [extracellular space] + H+ [extracellular space] ⇌ D-Glucuronate [cytosol] + H+ [cytosol]
   Genes: WP_085147905.1

38. L-glutamine transport via ABC system, EC 3.6.3.21
   ATP [cytosol] + H2O [cytosol] + L-Glutamine [extracellular space] → ADP [cytosol] + L-Glutamine [cytosol] + H+ [cytosol] + Phosphate [cytosol]
   Genes: (WP_067851597.1 and WP_085142928.1) or (WP_085142136.1 and WP_085148412.1 and WP_085148475.1) or (WP_067849639.1 and WP_067851109.1 and WP_085148374.1 and WP_085149862.1)

39. L-glutamate transport via ABC system, EC 3.6.3.21
   ATP [cytosol] + H2O [cytosol] + L-Glutamate [extracellular space] → ADP [cytosol] + L-Glutamate [cytosol] + H+ [cytosol] + Phosphate [cytosol]
   Genes: WP_067844560.1 and WP_085144300.1

40. Glucan transport via ATP transporter
   ATP [cytosol] + H2O [cytosol] + Beta-1,3/1,4-glucan (Barley, n=6, Glc beta1->3,4 Glc) [extracellular space] → ADP [cytosol] + H+ [cytosol] + Phosphate [cytosol] + Beta-1,3/1,4-glucan (Barley, n=6, Glc beta1->3,4 Glc) [cytosol]

41. Glucan transport via ATP transporter
   ATP [cytosol] + H2O [cytosol] + Beta-1,3/1,4-glucan (Barley, n=4, Glc beta1->3,4 Glc) [extracellular space] → ADP [cytosol] + H+ [cytosol] + Phosphate [cytosol] + Beta-1,3/1,4-glucan (Barley, n=4, Glc beta1->3,4 Glc) [cytosol]

42. Glycerol 3 phosphate transport in via proton symport
   Glycerol 3-phosphate [extracellular space] + H+ [extracellular space] → Glycerol 3-phosphate [cytosol] + H+ [cytosol]
   Genes: WP_085143409.1

43. Glycine betaine transport via ABC system
   ATP [cytosol] + H2O [cytosol] + Glycine betaine [extracellular space] → ADP [cytosol] + Glycine betaine [cytosol] + H+ [cytosol] + Phosphate [cytosol]
   Genes: WP_067851549.1 and WP_067851552.1 and WP_067851554.1 and WP_085143411.1

44. Glycine betaine transport via proton symport, reversible
   Glycine betaine [extracellular space] + H+ [extracellular space] ⇌ Glycine betaine [cytosol] + H+ [cytosol]
   Genes: WP_067854594.1 or WP_085143027.1 or WP_085145083.1

45. Glycerol-3-phosphate : phosphate antiporter
   Phosphate [cytosol] + Glycerol 3-phosphate [extracellular space] → Glycerol 3-phosphate [cytosol] + Phosphate [extracellular space]
   Genes: WP_085143409.1

46. Hexanesulfonate transport via ABC system
   ATP [cytosol] + H2O [cytosol] + Hexanesulfonate [extracellular space] → ADP [cytosol] + H+ [cytosol] + Phosphate [cytosol] + Hexanesulfonate [cytosol]
   Genes: WP_085141840.1 and WP_085148131.1 and WP_085149970.1

47. Mercury transport
   Hg2+ [extracellular space] ⇌ Hg2+ [cytosol]
   Genes: WP_067850963.1

48. L histidine reversible transport via proton symport
   H+ [extracellular space] + L-Histidine [extracellular space] ⇌ H+ [cytosol] + L-Histidine [cytosol]
   Genes: WP_085142382.1 or WP_085144758.1

49. Inosine transport in via proton symport
   H+ [extracellular space] + Inosine [extracellular space] → H+ [cytosol] + Inosine [cytosol]
   Genes: WP_085147327.1

50. Inositol transport in via proton symport
   H+ [extracellular space] + Myo-Inositol [extracellular space] ⇌ H+ [cytosol] + Myo-Inositol [cytosol]
   Genes: WP_085146267.1 or WP_085146309.1

51. Isethionate transport via ABC system
   ATP [cytosol] + H2O [cytosol] + Isethionate [extracellular space] → ADP [cytosol] + H+ [cytosol] + Phosphate [cytosol] + Isethionate [cytosol]
   Genes: WP_085141840.1 and WP_085148131.1 and WP_085149970.1

52. Lactose transport via ABC system (import)
   ATP [cytosol] + H2O [cytosol] + Lactose [extracellular space] → ADP [cytosol] + H+ [cytosol] + Lactose [cytosol] + Phosphate [cytosol]
   Genes: WP_085148847.1 and WP_085148850.1 and WP_085148854.1

53. L LACt3
   L-Lactate [cytosol] + H+ [extracellular space] → H+ [cytosol] + L-Lactate [extracellular space]
   Genes: WP_085150198.1

54. Laminoribiose transport via ABC-transporter
   ATP [cytosol] + H2O [cytosol] + Laminaribiose [extracellular space] → ADP [cytosol] + H+ [cytosol] + Phosphate [cytosol] + Laminaribiose [cytosol]

55. L malate reversible transport via proton symport
   H+ [extracellular space] + L-Malate [extracellular space] ⇌ H+ [cytosol] + L-Malate [cytosol]
   Genes: WP_085144045.1 or WP_085149886.1

56. Na+/malate symporter
   L-Malate [extracellular space] + Sodium [extracellular space] → L-Malate [periplasm] + Sodium [periplasm]

57. Maltose transport via ABC system, EC 3.6.3.19
   ATP [cytosol] + H2O [cytosol] + Maltose [extracellular space] → ADP [cytosol] + H+ [cytosol] + Maltose [cytosol] + Phosphate [cytosol]
   Genes: WP_067850854.1 and WP_085145845.1 and WP_085145846.1

58. MALTHPabc
   ATP [cytosol] + H2O [cytosol] + Maltoheptaose [extracellular space] → ADP [cytosol] + H+ [cytosol] + Maltoheptaose [cytosol] + Phosphate [cytosol]
   Genes: WP_067850854.1 and WP_085145845.1 and WP_085145846.1

59. Maltotriose transport via ABC system, EC 3.6.3
   ATP [cytosol] + H2O [cytosol] + Maltotriose [extracellular space] → ADP [cytosol] + H+ [cytosol] + Maltotriose [cytosol] + Phosphate [cytosol]

60. L-methionine transport via ABC system
   ATP [cytosol] + H2O [cytosol] + L-Methionine [extracellular space] → ADP [cytosol] + H+ [cytosol] + L-Methionine [cytosol] + Phosphate [cytosol]
   Genes: WP_067857426.1 and WP_085142226.1 and WP_085145379.1

61. Magnesium transport in/out via permease (no H+)
   Magnesium [extracellular space] → Magnesium [cytosol]
   Genes: WP_067850862.1 or WP_085145841.1

62. Manganese transport in via proton symport
   H+ [extracellular space] + Mn2+ [extracellular space] → H+ [cytosol] + Mn2+ [cytosol]
   Genes: WP_067843318.1 or WP_085144329.1

63. Methanesulfonate transport via ABC system
   ATP [cytosol] + H2O [cytosol] + Methanesulfonate [extracellular space] → ADP [cytosol] + H+ [cytosol] + Methanesulfonate [cytosol] + Phosphate [cytosol]
   Genes: WP_085141840.1 and WP_085148131.1 and WP_085149970.1

64. Sodium proton antiporter (H:NA is 2)
   Sodium [cytosol] + 2 H+ [extracellular space] → 2 H+ [cytosol] + Sodium [extracellular space]
   Genes: WP_085141964.1 or WP_085148433.1

65. Ammonia ireversible transport (periplasm)
   H+ [periplasm] + Ammonium [periplasm] → H+ [cytosol] + Ammonium [cytosol]
   Genes: WP_067847206.1

66. Nickel transport via ABC system, EC 3.6.3.24
   ATP [cytosol] + H2O [cytosol] + Nickel [extracellular space] → ADP [cytosol] + H+ [cytosol] + Nickel [cytosol] + Phosphate [cytosol]

67. Nitrate transport in via nitrite antiport
   Nitrite [cytosol] + Nitrate [extracellular space] → Nitrate [cytosol] + Nitrite [extracellular space]
   Genes: WP_085145792.1

68. O-antigen unit (O5) translocase
   H+ [periplasm] + Undecaprenyl diphosphate galactose-rhamnose-mannose-abequose-acetyl [cytosol] → H+ [cytosol] + Undecaprenyl diphosphate galactose-rhamnose-mannose-abequose-acetyl [periplasm]

69. O-antigen unit (O5) translocase
   Undecaprenyl diphosphate galactose-rhamnose-mannose-abequose-acetyl [periplasm] → Undecaprenyl diphosphate galactose-rhamnose-mannose-abequose-acetyl [extracellular space]

70. Pdima translocase
   Phthiocerol dimycocerosate A (Mtb) [cytosol] → Phthiocerol dimycocerosate A (Mtb) [extracellular space]
   Genes: WP_085145698.1

71. L phenylalanine reversible transport via proton symport
   H+ [extracellular space] + L-Phenylalanine [extracellular space] ⇌ H+ [cytosol] + L-Phenylalanine [cytosol]
   Genes: WP_085147471.1

72. Phosphate transport via ABC system, EC 3.6.3.27
   ATP [cytosol] + H2O [cytosol] + Phosphate [extracellular space] → ADP [cytosol] + H+ [cytosol] + 2 Phosphate [cytosol]
   Genes: WP_085141796.1

73. L-proline transport via ABC system
   ATP [cytosol] + H2O [cytosol] + L-Proline [extracellular space] → ADP [cytosol] + H+ [cytosol] + Phosphate [cytosol] + L-Proline [cytosol]
   Genes: WP_067851549.1 and WP_067851552.1 and WP_067851554.1 and WP_085143411.1

74. Putrescine transport via ABC system, EC 3.6.3.31
   ATP [cytosol] + H2O [cytosol] + Putrescine [extracellular space] → ADP [cytosol] + H+ [cytosol] + Phosphate [cytosol] + Putrescine [cytosol]
   Genes: (WP_067845922.1 and WP_085143491.1 and WP_085146654.1 and WP_085146656.1) or (WP_085143702.1 and WP_085143703.1 and WP_085143704.1 and WP_085143705.1)

75. Agmatine/putrescine antiporter (periplasm)
   Putrescine [cytosol] + Agmatine [periplasm] ⇌ Agmatine [cytosol] + Putrescine [periplasm]
   Genes: WP_085147471.1

76. D-ribose transport via ABC system, EC 3.6.3.17
   ATP [cytosol] + H2O [cytosol] + D-Ribose [extracellular space] → ADP [cytosol] + H+ [cytosol] + Phosphate [cytosol] + D-Ribose [cytosol]
   Genes: WP_067850854.1 and WP_085145845.1 and WP_085145846.1

77. L serine reversible transport via proton symport
   H+ [extracellular space] + L-Serine [extracellular space] ⇌ H+ [cytosol] + L-Serine [cytosol]
   Genes: WP_085150554.1

78. SKMt2
   H+ [extracellular space] + Shikimate [extracellular space] ⇌ H+ [cytosol] + Shikimate [cytosol]
   Genes: WP_085143812.1

79. Sulfate transport in via proton symport
   H+ [extracellular space] + Sulfate [extracellular space] → H+ [cytosol] + Sulfate [cytosol]
   Genes: WP_085144570.1 or WP_085150176.1

80. Spermidine transport via ABC system, EC 3.6.3.31
   ATP [cytosol] + H2O [cytosol] + Spermidine [extracellular space] → ADP [cytosol] + H+ [cytosol] + Phosphate [cytosol] + Spermidine [cytosol]
   Genes: (WP_067845922.1 and WP_085143491.1 and WP_085146654.1 and WP_085146656.1) or (WP_085143702.1 and WP_085143703.1 and WP_085143704.1 and WP_085143705.1)

81. Sulfur diffusion
   Sulfur [extracellular space] ⇌ Sulfur [cytosol]
   Genes: none (spontaneous)

82. Sulfoacetate transport via ABC system
   ATP [cytosol] + H2O [cytosol] + Sulfoacetate [extracellular space] → ADP [cytosol] + H+ [cytosol] + Phosphate [cytosol] + Sulfoacetate [cytosol]
   Genes: WP_085141840.1 and WP_085148131.1 and WP_085149970.1

83. Sulfate transport via ABC system, EC 3.6.3.25
   ATP [cytosol] + H2O [cytosol] + Sulfate [extracellular space] → ADP [cytosol] + H+ [cytosol] + Phosphate [cytosol] + Sulfate [cytosol]
   Genes: WP_085147847.1 or (WP_085148709.1 and WP_085148711.1 and WP_085148714.1 and WP_085148717.1)

84. Taurine transport via ABC system, EC 3.6.3.36
   ATP [cytosol] + H2O [cytosol] + Taurine [extracellular space] → ADP [cytosol] + H+ [cytosol] + Phosphate [cytosol] + Taurine [cytosol]
   Genes: (WP_067849686.1 and WP_085150116.1 and WP_085150118.1) or (WP_085141840.1 and WP_085148131.1 and WP_085149970.1)

85. L threonine reversible transport via proton symport
   H+ [extracellular space] + L-Threonine [extracellular space] ⇌ H+ [cytosol] + L-Threonine [cytosol]
   Genes: WP_085150386.1

86. Trehalose  transport via ABC system
   ATP [cytosol] + H2O [cytosol] + Trehalose [extracellular space] → ADP [cytosol] + H+ [cytosol] + Phosphate [cytosol] + Trehalose [cytosol]
   Genes: WP_067850854.1 and WP_085145845.1 and WP_085145846.1

87. Thiosulfate transport via ABC system, EC 3.6.3.25
   ATP [cytosol] + H2O [cytosol] + Thiosulfate [extracellular space] → ADP [cytosol] + H+ [cytosol] + Phosphate [cytosol] + Thiosulfate [cytosol]
   Genes: WP_085147847.1 or (WP_085148709.1 and WP_085148711.1 and WP_085148714.1 and WP_085148717.1)

88. L tyrosine reversible transport via proton symport
   H+ [extracellular space] + L-Tyrosine [extracellular space] ⇌ H+ [cytosol] + L-Tyrosine [cytosol]
   Genes: WP_085147471.1

89. Uracil transport in via proton symport
   H+ [extracellular space] + Uracil [extracellular space] → H+ [cytosol] + Uracil [cytosol]
   Genes: WP_085144348.1 or WP_085147751.1

90. Urate permease
   H+ [extracellular space] + Urate [extracellular space] ⇌ H+ [cytosol] + Urate [cytosol]
   Genes: WP_085146151.1

91. Xanthine transport in via proton symport
   H+ [extracellular space] + Xanthine [extracellular space] → H+ [cytosol] + Xanthine [cytosol]
   Genes: WP_085146151.1

92. Xylotriose ABC transport
   ATP [cytosol] + H2O [cytosol] + Xylotriose [extracellular space] → ADP [cytosol] + H+ [cytosol] + Phosphate [cytosol] + Xylotriose [cytosol]

93. D-xylose transport via ABC system
   ATP [cytosol] + H2O [cytosol] + D-Xylose [extracellular space] → ADP [cytosol] + H+ [cytosol] + Phosphate [cytosol] + D-Xylose [cytosol]
   Genes: (WP_067847266.1 and WP_067847269.1 and WP_085147860.1) or (WP_067850854.1 and WP_085145845.1 and WP_085145846.1)

94. Xylobiose ABC transport
   ATP [cytosol] + H2O [cytosol] + Xylobiose [extracellular space] → ADP [cytosol] + H+ [cytosol] + Phosphate [cytosol] + Xylobiose [cytosol]

95. D-xylose transport in via proton symport
   H+ [extracellular space] + D-Xylose [extracellular space] → H+ [cytosol] + D-Xylose [cytosol]
   Genes: WP_085147807.1

96. Cadminum transport out via antiport
   Cadmium [cytosol] + H+ [extracellular space] + Potassium [extracellular space] → H+ [cytosol] + Potassium [cytosol] + Cadmium [extracellular space]
   Genes: WP_067853339.1

97. NAKtr
   Potassium [cytosol] + Sodium [extracellular space] → Sodium [cytosol] + Potassium [extracellular space]
   Genes: WP_067851901.1

98. Potassium ABC transporter, EC 3.6.3.12
   ATP [cytosol] + H2O [cytosol] + Potassium [extracellular space] → ADP [cytosol] + H+ [cytosol] + Potassium [cytosol] + Phosphate [cytosol]
   Genes: WP_085144098.1 and WP_085144099.1 and WP_085144100.1

99. Potassium transport via uniport (facilitated diffusion)
   Potassium [extracellular space] → Potassium [cytosol]
   Genes: WP_085143877.1

100. Zinc transport out via antiport
   Zinc [cytosol] + H+ [extracellular space] + Potassium [extracellular space] → H+ [cytosol] + Potassium [cytosol] + Zinc [extracellular space]
   Genes: WP_067853339.1

101. Citrate transport in via Zn complex
   Citrate [extracellular space] + H+ [extracellular space] + Zinc [extracellular space] → Citrate [cytosol] + H+ [cytosol] + Zinc [cytosol]

102. Copper transport via ABC system, EC 3.6.3.4
   ATP [cytosol] + H2O [cytosol] + Cu2+ [extracellular space] → ADP [cytosol] + Cu2+ [cytosol] + H+ [cytosol] + Phosphate [cytosol]
   Genes: WP_085145886.1

103. Copper export via ATPase, EC 3.6.3.4
   ATP [cytosol] + Cu2+ [cytosol] + H2O [cytosol] → ADP [cytosol] + H+ [cytosol] + Phosphate [cytosol] + Cu2+ [extracellular space]
   Genes: WP_067850963.1 or WP_085142067.1 or WP_085144574.1 or WP_085145886.1

Genes: WP_085147327.1, WP_085147471.1, WP_085147807.1, WP_085144157.1, WP_085141840.1, WP_085148131.1, WP_085149970.1, WP_085146403.1, WP_085143443.1, WP_085144437.1, WP_067853339.1, WP_067851549.1, WP_067851552.1, WP_067851554.1, WP_085143411.1, WP_067850862.1, WP_085146275.1, WP_085145886.1, WP_067850963.1, WP_085142067.1, WP_085144574.1, WP_085145213.1, WP_085150554.1, WP_067853052.1, WP_085145373.1, WP_085145375.1, WP_085148696.1, WP_067842536.1, WP_067847174.1, WP_085148787.1, WP_085144665.1, WP_085144666.1, WP_085145548.1, WP_085145549.1, WP_085149859.1, WP_067844408.1, WP_067844411.1, WP_085144114.1, WP_067855733.1, WP_085150041.1, WP_085149958.1, WP_085144045.1, WP_085149886.1, WP_085143205.1, WP_085143853.1, WP_085149866.1, WP_085150550.1, WP_085147905.1, WP_067850854.1, WP_085145845.1, WP_085145846.1, WP_085144994.1, WP_085144995.1, WP_067851597.1, WP_085142928.1, WP_085142136.1, WP_085148412.1, WP_085148475.1, WP_067849639.1, WP_067851109.1, WP_085148374.1, WP_085149862.1, WP_067844560.1, WP_085144300.1, WP_085143409.1, WP_067854594.1, WP_085143027.1, WP_085145083.1, WP_085142382.1, WP_085144758.1, WP_085146267.1, WP_085146309.1, WP_085144098.1, WP_085144099.1, WP_085144100.1, WP_085143877.1, WP_085148847.1, WP_085148850.1, WP_085148854.1, WP_085150198.1, WP_067857426.1, WP_085142226.1, WP_085145379.1, WP_085145841.1, WP_067843318.1, WP_085144329.1, WP_067851901.1, WP_085141964.1, WP_085148433.1, WP_067847206.1, WP_085145792.1, WP_085145698.1, WP_085141796.1, WP_067845922.1, WP_085143491.1, WP_085146654.1, WP_085146656.1, WP_085143702.1, WP_085143703.1, WP_085143704.1, WP_085143705.1, WP_085143812.1, WP_085144570.1, WP_085150176.1, WP_085147847.1, WP_085148709.1, WP_085148711.1, WP_085148714.1, WP_085148717.1, WP_067849686.1, WP_085150116.1, WP_085150118.1, WP_085150386.1, WP_085144348.1, WP_085147751.1, WP_085146151.1, WP_067847266.1, WP_067847269.1, WP_085147860.1